A KEGG organism pathway
Organism: Xiamenia xianingshaonis (Prokaryotes > Bacteria > Actinomycetota > Xiamenia)
Genes are placed on KEGG's reference pathway by orthology. The organism may not use every step.

Reactions
  Phenylacetic acid => Phenylacetyl-CoA. ATP + Phenylacetic acid + CoA <=> AMP + Diphosphate + Phenylacetyl-CoA (R02539, EC 6.2.1.30). Catalysed by phenylacetate-CoA ligase: J7S26_04335, J7S26_04775, J7S26_06150, J7S26_07815.
  Phenylpyruvate <=> L-Phenylalanine. L-Phenylalanine + 2-Oxoglutarate <=> Phenylpyruvate + L-Glutamate (R00694, EC 2.6.1.1). Catalysed by aspartate aminotransferase: J7S26_00245.

This pathway is Phenylalanine metabolism - Xiamenia xianingshaonis.
KEGG pathway ebz00360
Class: Metabolism > Amino acid metabolism
